Organism: Papio anubis. Proteins placed by automatic annotation (unreviewed entries).

Sub-pathway: (S)-lactate from pyruvate
Step 1 of 1: L-lactate dehydrogenase (EC 1.1.1.27). Genes: ENSPANG00000019081.3 (J9QQL1), ENSPANG00000003488.3 (J9QRH6), ENSPANG00000008347.3 (A0A096N1N0), ENSPANG00000025849.3 (A0A096N757), ENSPANG00000016107.3 (A0A096NRU7), ENSPANG00000046319.1 (A0A8I5N264), ENSPANG00000049121.1 (A0A8I5N9V3)
  (S)-lactate + NAD(+) = pyruvate + NADH + H(+) [RHEA:23444]

Pathway: pyruvate fermentation to lactate (fermentation) in Papio anubis.
